One subsystem of AGORA2 Yersinia rohdei ATCC 43380, a genome-scale metabolic model of Yersinia rohdei ATCC 43380, version 2.01: 19 reactions and 17 genes.

1. ATP phosphoribosyltransferase, EC 2.4.2.17
   ATP + 5-Phospho-alpha-D-ribose 1-diphosphate -> Diphosphate + 1-(5-Phosphoribosyl)-ATP  (cytosol)
   Genes: 527004.3.686_1.peg

2. phosphoribosyl-ATP pyrophosphatase, EC 3.6.1.31
   H2O + 1-(5-Phosphoribosyl)-ATP -> H+ + Diphosphate + 1-(5-Phosphoribosyl)-AMP  (cytosol)
   Genes: 527004.3.679_5_4.peg

3. phosphoribosyl-AMP cyclohydrolase, EC 3.5.4.19
   H2O + 1-(5-Phosphoribosyl)-AMP -> 1-(5-Phosphoribosyl)-5-[(5-phosphoribosylamino)methylideneamino]imidazole-4-carboxamide  (cytosol)
   Genes: 527004.3.679_5_4.peg

4. 1-(5-phosphoribosyl)-5-[(5-phosphoribosylamino)methylideneamino)imidazole-4-carboxamide isomerase, EC 5.3.1.16
   1-(5-Phosphoribosyl)-5-[(5-phosphoribosylamino)methylideneamino]imidazole-4-carboxamide <-> 5-[(5-phospho-1-deoxyribulos-1-ylamino)methylideneamino]-1-(5-phosphoribosyl)imidazole-4-carboxamide  (cytosol)
   Genes: 527004.3.681_6.peg

5. Imidazole-glycerol-3-phosphate synthase, EC 2.4.2.-
   L-glutamine + 5-[(5-phospho-1-deoxyribulos-1-ylamino)methylideneamino]-1-(5-phosphoribosyl)imidazole-4-carboxamide -> 5-Amino-1-(5-Phospho-D-ribosyl)imidazole-4-carboxamide + D-erythro-1-(Imidazol-4-yl)glycerol 3-phosphate + L-glutamate + H+  (cytosol)
   Genes: 527004.3.682_7.peg

6. imidazoleglycerol-phosphate dehydratase, EC 4.2.1.19
   D-erythro-1-(Imidazol-4-yl)glycerol 3-phosphate -> H2O + 3-(Imidazol-4-yl)-2-oxopropyl phosphate  (cytosol)
   Genes: 527004.3.683_11_8.peg

7. Histidinol-phosphate aminotransferase (EC 2.6.1.9)
   2-Oxoglutarate + L-Histidinol phosphate <-> L-glutamate + 3-(Imidazol-4-yl)-2-oxopropyl phosphate  (cytosol)
   Genes: 527004.3.684_9.peg

8. Nforglu[c] amidohydrolase, EC 3.5.1.68
   H2O + N-Formyl-L-glutamate <-> Formate + L-glutamate  (cytosol)
   Genes: g.2092.peg.1100

9. histidinol-phosphatase, EC 3.1.3.15
   H2O + L-Histidinol phosphate -> L-Histidinol + phosphate  (cytosol)
   Genes: 527004.3.1726_11.peg or 527004.3.683_11_8.peg

10. histidinol dehydrogenase, EC 1.1.1.23
   H2O + L-Histidinol + 2 NAD+ -> 3 H+ + L-histidine + 2 NADH  (cytosol)
   Genes: 527004.3.685_15.peg

11. Histidase, EC 4.3.1.3
   L-histidine -> Ammonium + Urocanate  (cytosol)
   Genes: g.2092.peg.3862

12. Urocanase, EC 4.2.1.49
   H2O + Urocanate -> 4-Imidazolone-5-propanoate  (cytosol)
   Genes: g.2092.peg.3739

13. Imidazolonepropionase, EC 3.5.2.7
   4-Imidazolone-5-propanoate + H2O -> N-Formimidoyl-L-glutamate + H+  (cytosol)
   Genes: g.2092.peg.1273

14. formimidoylglutamase, EC 3.5.3.8
   N-Formimidoyl-L-glutamate + H2O + H+ -> Formamide + L-glutamate  (cytosol)
   Genes: g.2092.peg.2641

15. N-Formimino-L-glutamate iminohydrolase, EC 3.5.3.8
   N-Formimidoyl-L-glutamate + H2O + H+ <-> N-Formyl-L-glutamate + Ammonium  (cytosol)
   Genes: g.2092.peg.1231

16. Histidine Decarboxylase, EC 4.1.1.22, 4.1.1.28
   H+ + L-histidine -> CO2 + Histamine  (cytosol)
   Genes: g.2092.peg.907

17. L-histidinol:NAD+ oxidoreductase
   L-Histidinol + NAD+ <-> H+ + L-Histidinal + NADH  (cytosol)
   Genes: g.2092.peg.3401 or g.2092.peg.3401

18. L-histidinal:NAD+ oxidoreductase
   H2O + L-Histidinal + NAD+ -> 2 H+ + L-histidine + NADH  (cytosol)
   Genes: g.2092.peg.3401 or g.2092.peg.3401

19. Imidazole Acetaldeyde Dehydrogenase, EC 1.2.1.3
   H2O + imidazole-4-acetaldehyde + NAD+ -> 2 H+ + imidazol-4-ylacetate + NADH  (cytosol)
   Genes: g.2092.peg.1009

Genes: 527004.3.686_1.peg, g.2092.peg.2641, g.2092.peg.3862, g.2092.peg.907, 527004.3.685_15.peg, g.2092.peg.3401, 527004.3.1726_11.peg, 527004.3.683_11_8.peg, 527004.3.684_9.peg, 527004.3.682_7.peg, g.2092.peg.1009, g.2092.peg.1273, g.2092.peg.1231, g.2092.peg.1100, 527004.3.679_5_4.peg, 527004.3.681_6.peg, g.2092.peg.3739

Subsystem: Histidine metabolism